# Citrate cycle (TCA cycle) - Rodentibacter haemolyticus
KEGG pathway rhae00020
Organism: Rodentibacter haemolyticus (Prokaryotes > Bacteria > other Gammaproteobacteria > Rodentibacter)
Genes are placed on KEGG's reference pathway by orthology. The organism may not use every step.
Only part of this genome's gene assignments is listed here.
Class: Metabolism > Carbohydrate metabolism

[Citrate cycle, second carbon oxidation, 2-oxoglutarate => oxaloacetate (module M00011, complete in this genome)]
1) 2-Oxoglutarate + Enzyme N6-(lipoyl)lysine => [Dihydrolipoyllysine-residue succinyltransferase] S-succinyldihydrolipoyllysine. 2-Oxoglutarate + Thiamin diphosphate <=> 3-Carboxy-1-hydroxypropyl-ThPP + CO2 (R00621, EC 1.2.4.2). Catalysed by 2-oxoglutarate dehydrogenase E1 component: sucA (IHV77_00305). Then: 3-Carboxy-1-hydroxypropyl-ThPP + Enzyme N6-(lipoyl)lysine <=> [Dihydrolipoyllysine-residue succinyltransferase] S-succinyldihydrolipoyllysine + Thiamin diphosphate (R03316, EC 1.2.4.2). Catalysed by 2-oxoglutarate dehydrogenase E1 component: sucA. Alternatively: 2-Oxoglutarate + Enzyme N6-(lipoyl)lysine <=> [Dihydrolipoyllysine-residue succinyltransferase] S-succinyldihydrolipoyllysine + CO2 (R01700, EC 1.2.4.2). Catalysed by 2-oxoglutarate dehydrogenase E1 component: sucA.
2) [Dihydrolipoyllysine-residue succinyltransferase] S-succinyldihydrolipoyllysine <=> Succinyl-CoA + Enzyme N6-(dihydrolipoyl)lysine. Succinyl-CoA + Enzyme N6-(dihydrolipoyl)lysine <=> CoA + [Dihydrolipoyllysine-residue succinyltransferase] S-succinyldihydrolipoyllysine (R02570, EC 2.3.1.61). Catalysed by 2-oxoglutarate dehydrogenase E2 component (dihydrolipoamide succinyltransferase): odhB (IHV77_00300).
3) Enzyme N6-(dihydrolipoyl)lysine <=> Enzyme N6-(lipoyl)lysine. Enzyme N6-(dihydrolipoyl)lysine + NAD+ <=> Enzyme N6-(lipoyl)lysine + NADH + H+ (R07618, EC 1.8.1.4). Catalysed by dihydrolipoyl dehydrogenase: lpdA (IHV77_03225).
4) Succinyl-CoA <=> Succinate. ATP + Succinate + CoA <=> ADP + Orthophosphate + Succinyl-CoA (R00405, EC 6.2.1.5). Catalysed by succinyl-CoA synthetase alpha subunit: sucD (IHV77_00290); succinyl-CoA synthetase beta subunit: sucC (IHV77_00295).
5) Succinate <=> Fumarate. Quinone + Succinate <=> Hydroquinone + Fumarate (R02164, EC 1.3.5.1). Catalysed by succinate dehydrogenase flavoprotein subunit: frdA (IHV77_03325); succinate dehydrogenase iron-sulfur subunit: IHV77_03330; succinate dehydrogenase subunit C: frdC (IHV77_03335); succinate dehydrogenase subunit D: frdD (IHV77_03340).
6) Fumarate <=> (S)-Malate. (S)-Malate <=> Fumarate + H2O (R01082, EC 4.2.1.2). Catalysed by fumarate hydratase, class II: fumC (IHV77_02985).
7) (S)-Malate <=> Oxaloacetate. (S)-Malate + NAD+ <=> Oxaloacetate + NADH + H+ (R00342, EC 1.1.1.37). Catalysed by malate dehydrogenase: mdh (IHV77_00315).

[Pyruvate oxidation, pyruvate => acetyl-CoA (module M00307, complete in this genome)]
1) Pyruvate + Thiamin diphosphate => 2-(alpha-Hydroxyethyl)thiamine diphosphate. Pyruvate + Thiamin diphosphate <=> 2-(alpha-Hydroxyethyl)thiamine diphosphate + CO2 (R00014, EC 1.2.4.1). Catalysed by pyruvate dehydrogenase E1 component: aceE (IHV77_03235).
2) 2-(alpha-Hydroxyethyl)thiamine diphosphate + Enzyme N6-(lipoyl)lysine <=> [Dihydrolipoyllysine-residue acetyltransferase] S-acetyldihydrolipoyllysine + Thiamin diphosphate (R03270, EC 1.2.4.1). Catalysed by pyruvate dehydrogenase E1 component: aceE.
3) [Dihydrolipoyllysine-residue acetyltransferase] S-acetyldihydrolipoyllysine <=> Acetyl-CoA + Enzyme N6-(dihydrolipoyl)lysine. Acetyl-CoA + Enzyme N6-(dihydrolipoyl)lysine <=> CoA + [Dihydrolipoyllysine-residue acetyltransferase] S-acetyldihydrolipoyllysine (R02569, EC 2.3.1.12). Catalysed by pyruvate dehydrogenase E2 component (dihydrolipoyllysine-residue acetyltransferase): aceF (IHV77_03230).
* Alternative to steps 1-3: Pyruvate => Acetyl-CoA. Pyruvate + CoA + NAD+ <=> Acetyl-CoA + CO2 + NADH + H+ (R00209, EC 1.2.1.104). Catalysed by pyruvate dehydrogenase E1 component: aceE; dihydrolipoyl dehydrogenase: lpdA; pyruvate dehydrogenase E2 component (dihydrolipoyllysine-residue acetyltransferase): aceF.
4) Enzyme N6-(dihydrolipoyl)lysine <=> Enzyme N6-(lipoyl)lysine. Reaction R07618 (lpdA), as in step 3 of module M00011.

[Citrate cycle (TCA cycle, Krebs cycle) (module M00009, partly present)]
1) Acetyl-CoA + Oxaloacetate <=> Citrate. Reaction R00351.
2) Citrate <=> Isocitrate. Citrate <=> cis-Aconitate + H2O (R01325, EC 4.2.1.3). Catalysed by aconitate hydratase 2 / 2-methylisocitrate dehydratase: acnB (IHV77_08625). Then: Isocitrate <=> cis-Aconitate + H2O (R01900, EC 4.2.1.3). Catalysed by aconitate hydratase 2 / 2-methylisocitrate dehydratase: acnB. Alternatively: Citrate <=> Isocitrate (R01324, EC 4.2.1.3). Catalysed by aconitate hydratase 2 / 2-methylisocitrate dehydratase: acnB.
3) Isocitrate => 2-Oxoglutarate. Reaction R01899 then R00268 or R00267 or R00709.
4) 2-Oxoglutarate + Enzyme N6-(lipoyl)lysine => [Dihydrolipoyllysine-residue succinyltransferase] S-succinyldihydrolipoyllysine. Reaction R00621 (sucA), as in step 1 of module M00011. Then: Reaction R03316 (sucA), as in step 1 of module M00011. Alternatively: Reaction R01700 (sucA), as in step 1 of module M00011.
5) [Dihydrolipoyllysine-residue succinyltransferase] S-succinyldihydrolipoyllysine <=> Succinyl-CoA + Enzyme N6-(dihydrolipoyl)lysine. Reaction R02570 (odhB), as in step 2 of module M00011.
6) Enzyme N6-(dihydrolipoyl)lysine <=> Enzyme N6-(lipoyl)lysine. Reaction R07618 (lpdA), as in step 3 of module M00011.
7) Succinyl-CoA <=> Succinate. Reaction R00405 (sucD, sucC), as in step 4 of module M00011.
8) Succinate <=> Fumarate. Reaction R02164 (frdA, IHV77_03330, frdC, frdD), as in step 5 of module M00011.
9) Fumarate <=> (S)-Malate. Reaction R01082 (fumC), as in step 6 of module M00011.
10) (S)-Malate <=> Oxaloacetate. Reaction R00342 (mdh), as in step 7 of module M00011.

[Further reactions]
* Oxaloacetate => Phosphoenolpyruvate. ATP + Oxaloacetate <=> ADP + Phosphoenolpyruvate + CO2 (R00341, EC 4.1.1.49). Catalysed by phosphoenolpyruvate carboxykinase (ATP): pckA (IHV77_04430).

[Modules complete in this genome]
* Citrate cycle, second carbon oxidation, 2-oxoglutarate => oxaloacetate (M00011)
* Gluconeogenesis, oxaloacetate => fructose-6P (M00003)
* Pyruvate oxidation, pyruvate => acetyl-CoA (M00307)
